Vasopressin-regulated water reabsorption - Neomonachus schauinslandi (Hawaiian monk seal)
KEGG pathway nsu04962
Organism: Neomonachus schauinslandi (Hawaiian monk seal) (Eukaryotes > Animals > Mammals > Carnivora)
Genes are placed on KEGG's reference pathway by orthology. The organism may not use every step.
Class: Organismal Systems > Excretory system

In the kidney, the antidiuretic hormone vasopressin (AVP) is a critical regulator of water homeostasis by controlling the water movement from lumen to the interstitium for water reabsorption and adjusting the urinary water excretion. In normal physiology, AVP is secreted into the circulation by the posterior pituitary gland, in response to an increase in serum osmolality or a decrease in effective circulating volume. When reaching the kidney, AVP binds to V2 receptors on the basolateral surface of the collecting duct epithelium, triggering a G-protein-linked signaling cascade, which leads to water channel aquaporin-2 (AQP2) vesicle insertion into the apical plasma membrane. This results in higher water permeability in the collecting duct and, driven by an osmotic gradient, pro-urinary water then passes the membrane through AQP2 and leaves the cell on the basolateral side via AQP3 and AQP4 water channels, which are constitutively expressed on the basolateral side of these cells. When isotonicity is restored, reduced blood AVP levels results in AQP2 internalization, leaving the apical membrane watertight again.

Interactions and regulation (reference wiring, genes placed by orthology):
  VAMP2 binds STX4.
  AVPR2 activates 110569839 [GNAS]/110569914 [GNAS].
  110569839 [GNAS]/110569914 [GNAS] activates ADCY6/ADCY3/ADCY9.
  ADCY6/ADCY3/ADCY9 activates 3',5'-Cyclic AMP.
  3',5'-Cyclic AMP activates PRKACB/PRKACA.
  PRKACB/PRKACA activates ARHGDIA/ARHGDIB/ARHGDIG and CREB1 group (CREB1, CREB3L4, CREB3L1, CREB3, CREB3L2, CREB3L3, CREB5).
  PRKACB/PRKACA activates AQP2 by phosphorylation.
  CREB1 group induces expression of AQP2.

Genes:
  AVPR2 (110574305): vasopressin V2 receptor [K04228]
  PRKACB (110580659): cAMP-dependent protein kinase catalytic subunit beta [K04345; EC 2.7.11.11]
  PRKACA (110594123): cAMP-dependent protein kinase catalytic subunit alpha isoform X1 [K04345; EC 2.7.11.11]
  110569839: neuroendocrine secretory protein 55 [K04632]
  110569914: guanine nucleotide-binding protein G(s) subunit alpha isoforms XLas isoform X1 [K04632]
  DCTN1 (110588855): dynactin subunit 1 isoform X3 [K04648]
  CREB1 (110592296): cyclic AMP-responsive element-binding protein 1 isoform X2 [K05870]
  NSF (110570452): vesicle-fusing ATPase [K06027; EC 3.6.4.6]
  RAB5A (110570855): ras-related protein Rab-5A [K07887]
  RAB5B (110577755): ras-related protein Rab-5B isoform X1 [K07888]
  RAB5C (110573231): ras-related protein Rab-5C [K07889]
  RAB11A (110583820): ras-related protein Rab-11A [K07904]
  RAB11B (110594124): ras-related protein Rab-11B [K07905]
  ADCY3 (110587205): adenylate cyclase type 3 isoform X1 [K08043; EC 4.6.1.1]
  ADCY6 (110593651): adenylate cyclase type 6 [K08046; EC 4.6.1.1]
  ADCY9 (110588085): adenylate cyclase type 9 [K08049; EC 4.6.1.1]
  CREB5 (110580150): cyclic AMP-responsive element-binding protein 5 [K09047]
  CREB3L4 (110573501): cyclic AMP-responsive element-binding protein 3-like protein 4 [K09048]
  CREB3L1 (110575757): cyclic AMP-responsive element-binding protein 3-like protein 1 [K09048]
  CREB3 (110581463): cyclic AMP-responsive element-binding protein 3 isoform X2 [K09048]
  CREB3L2 (110582887): cyclic AMP-responsive element-binding protein 3-like protein 2 [K09048]
  CREB3L3 (110593955): cyclic AMP-responsive element-binding protein 3-like protein 3 [K09048]
  AQP2 (110593548): aquaporin-2 [K09865]
  AQP4 (110577047): aquaporin-4 [K09866]
  AQP3 (110581417): aquaporin-3 [K09876]
  DYNC1H1 (110571679): cytoplasmic dynein 1 heavy chain 1 isoform X1 [K10413]
  DYNC2H1 (110586135): cytoplasmic dynein 2 heavy chain 1 isoform X2 [K10414]
  DYNC1I1 (110579833): cytoplasmic dynein 1 intermediate chain 1 isoform X1 [K10415]
  DYNC1I2 (110592373): cytoplasmic dynein 1 intermediate chain 2 isoform X2 [K10415]
  DYNC1LI1 (110570799): cytoplasmic dynein 1 light intermediate chain 1 isoform X1 [K10416]
  DYNC1LI2 (110592902): cytoplasmic dynein 1 light intermediate chain 2 isoform X1 [K10416]
  DYNC2LI1 (110590384): cytoplasmic dynein 2 light intermediate chain 1 [K10417]
  110576716: dynein light chain 1, cytoplasmic-like [K10418]
  110582774: dynein light chain 1, cytoplasmic-like [K10418]
  110584186: dynein light chain 1, cytoplasmic-like [K10418]
  DYNLL1 (110592563): dynein light chain 1, cytoplasmic [K10418]
  DYNLL2 (110593277): dynein light chain 2, cytoplasmic [K10418]
  DCTN2 (110577778): dynactin subunit 2 isoform X2 [K10424]
  DCTN4 (110590178): dynactin subunit 4 isoform X1 [K10426]
  DCTN5 (110577523): dynactin subunit 5 [K10427]
  110571140: LOW QUALITY PROTEIN: dynactin subunit 6-like [K10428]
  DCTN6 (110584082): dynactin subunit 6 [K10428]
  ARHGDIA (110572469): rho GDP-dissociation inhibitor 1 [K12462]
  ARHGDIB (110580877): rho GDP-dissociation inhibitor 2 [K12462]
  ARHGDIG (110587787): rho GDP-dissociation inhibitor 3 [K12462]
  STX4 (110589870): syntaxin-4 [K13502]
  VAMP2 (110584527): vesicle-associated membrane protein 2 [K13504]
